IMPORTMODELS (hanpo-GEM): Lysine biosynthesis
Organism: Rhodotorula toruloides
16 reactions and 21 genes.

1. aspartate kinase (r_0215), EC 2.7.2.4
   ATP + L-aspartate -> 4-phospho-L-aspartate + ADP  (cytoplasm)
   Genes: RHTO_08097
   Note: Included by getModelFromHomology

2. aspartate-semialdehyde dehydrogenase (r_0219), EC 1.2.1.11
   4-phospho-L-aspartate + H+ + NADPH -> L-aspartate 4-semialdehyde + NADP(+) + phosphate  (cytoplasm)
   Genes: RHTO_06811
   Note: Included by getModelFromHomology

3. homoserine dehydrogenase (NADH) (r_0546), EC 1.1.1.3
   H+ + L-aspartate 4-semialdehyde + NADH -> L-homoserine + NAD  (cytoplasm)
   Genes: RHTO_05602 or RHTO_05802
   Note: Included by getModelFromHomology

4. homoserine dehydrogenase (NADP) (r_0547), EC 1.1.1.3
   H+ + L-aspartate 4-semialdehyde + NADPH -> L-homoserine + NADP(+)  (cytoplasm)
   Genes: RHTO_05602 or RHTO_05802
   Note: Included by getModelFromHomology

5. homocitrate synthase (r_0543), EC 2.3.3.14
   2-oxoglutarate + acetyl-CoA + H2O -> coenzyme A + H+ + homocitrate  (nucleus)
   Genes: RHTO_06979
   Note: Included by getModelFromHomology

6. homocitrate synthase (r_1838), EC 2.3.3.14
   2-oxoglutarate + acetyl-CoA + H2O -> coenzyme A + H+ + homocitrate  (mitochondrion)
   Genes: RHTO_06979
   Note: Included by getModelFromHomology

7. 2-methylcitrate dehydratase (r_0027), EC 4.2.1.36
   homocitrate <-> but-1-ene-1,2,4-tricarboxylic acid + H2O  (mitochondrion)
   Genes: RHTO_05318
   Note: Included by getModelFromHomology

8. homoacontinate hydratase (r_0542), EC 4.2.1.36
   but-1-ene-1,2,4-tricarboxylic acid + H2O <-> homoisocitrate  (mitochondrion)
   Genes: RHTO_00539 or RHTO_05318 or RHTO_08030
   Note: Included by getModelFromHomology

9. homoisocitrate dehydrogenase (r_0545), EC 1.1.1.87
   homoisocitrate + NAD -> 2-oxoadipic acid + carbon dioxide + H+ + NADH  (mitochondrion)
   Genes: RHTO_01289 or RHTO_01290 or RHTO_04315 or RHTO_06717
   Note: Included by getModelFromHomology

10. 2-aminoadipate transaminase (r_0018), EC 2.6.1.39, 2.6.1.57, 2.6.1.7
   2-oxoadipic acid + L-glutamate <-> 2-oxoglutarate + L-2-aminoadipate  (cytoplasm)
   Genes: RHTO_07353
   Note: Included by getModelFromHomology

11. phenylalanine transaminase (r_0851), EC 2.6.1.39, 2.6.1.57
   2-oxoglutarate + L-phenylalanine <-> keto-phenylpyruvate + L-glutamate  (cytoplasm)
   Genes: RHTO_00143 or RHTO_01136 or RHTO_07034
   Note: Identified by MENECO to produce biomass components

12. saccharopine dehydrogenase (NADP, L-glutamate forming) (r_0989), EC 1.5.1.10
   H+ + L-allysine + L-glutamate + NADPH -> H2O + L-saccharopine + NADP(+)  (cytoplasm)
   Genes: RHTO_03324 or RHTO_04540
   Note: Included by getModelFromHomology

13. saccharopine dehydrogenase (NAD, L-lysine forming) (r_0988), EC 1.5.1.7
   H2O + L-saccharopine + NAD -> 2-oxoglutarate + H+ + L-lysine + NADH  (cytoplasm)
   Genes: RHTO_03579
   Note: Included by getModelFromHomology

14. tryptophan transaminase (r_1056), EC 2.6.1.39, 2.6.1.57
   2-oxoglutarate + L-tryptophan -> indole-3-pyruvate + L-glutamate  (cytoplasm)
   Genes: RHTO_00143 or RHTO_01136 or RHTO_07034
   Note: Identified by MENECO to produce biomass components

15. tyrosine transaminase (r_1063), EC 2.6.1.39, 2.6.1.57
   3-(4-hydroxyphenyl)pyruvate + L-glutamate <-> 2-oxoglutarate + L-tyrosine  (cytoplasm)
   Genes: RHTO_00143 or RHTO_01136 or RHTO_07034
   Note: Identified by MENECO to produce biomass components

16. L-aminoadipate-semialdehyde dehydrogenase (NADPH) (r_0678), EC 1.2.1.31, 1.2.1.95, 2.7.8.7
   ATP + H+ + L-2-aminoadipate + NADPH -> AMP + diphosphate + L-allysine + NADP(+)  (cytoplasm)
   Genes: RHTO_01494 and RHTO_06911
   Note: Identified by MENECO to produce biomass components